Butanoate metabolism in unclassified Ruminococcaceae (metagenomic species pangenome msp_0571)
Subsystem of Gut microbiome atlas model msp_0571, a genome-scale metabolic model of unclassified Ruminococcaceae (metagenomic species pangenome msp_0571). It holds 6 reactions.
The model file names no subsystems; reactions are grouped by the subsystem or pathway that their identifiers have in BiGG, VMH, KEGG or MetaCyc, so a group may be only a fragment of its pathway.

reaction | equation | compartment | EC | gene rule | PMID
rxn00869: butyraldehyde:NAD+ oxidoreductase (CoA-acetylating) | NAD + CoA + Butanal -> NADH + H+ + Butyryl-CoA | cytosol | 1.2.1.10, 1.2.1.57 | - | -
rxn01201: 4-Hydroxybutanoate:NAD+ oxidoreductase | NADH + H+ + 4-Oxobutanoate -> NAD + 4-Hydroxybutanoate | cytosol | 1.1.1.61 | - | -
rxn03641: acetyl-CoA: 4-hydroxybutanoate CoA transferase | Acetyl-CoA + 4-Hydroxybutanoate <-> Acetate + 4-Hydroxybutyryl-CoA | cytosol | 2.8.3.- | - | -
rxn03642: 4-hydroxybutyryl-CoA dehydratase | 4-Hydroxybutyryl-CoA <-> H2O + 3-Butenoyl-CoA | cytosol | 4.2.1.120 | - | -
rxn02171: Vinylacetyl-CoA delta3-delta2-isomerase | 3-Butenoyl-CoA <-> Crotonyl-CoA | cytosol | 5.3.3.3 | - | -
rxn01685: Acetoin:NAD+ oxidoreductase | NADH + H+ + DTYL -> NAD + ACTN | cytosol | 1.1.1.5, 1.1.1.4 | - | -